7,8-dihydroneopterin triphosphate biosynthesis in Micromonospora kangleipakensis

Class: Cofactor biosynthesis. Proteins placed by automatic annotation (unreviewed entries).

Sub-pathway: 7,8-dihydroneopterin triphosphate from GTP
Step 1 of 1: GTP cyclohydrolase I (EC 3.5.4.16). Genes: folE (EV384_4120, A0A4Q8BEK5)
  GTP + H2O = 7,8-dihydroneopterin 3'-triphosphate + formate + H(+) [RHEA:17473]
